Organism: Ferrovibrio terrae K5, genome GCF_007197755.1 (Alphaproteobacteria); 1 of 1 orthologous groups of one pathway present.

- Eda, 2-keto-3-deoxy-6-phosphogluconate aldolase (COG0800; EC 4.1.2.14): FNB15_RS01365 (WP_144066988.1, 216 aa), FNB15_RS02620 (WP_144067220.1, 222 aa)
  2-dehydro-3-deoxy-6-phospho-D-gluconate = D-glyceraldehyde 3-phosphate + pyruvate

Pathway or system: Entner-Doudoroff pathway.
